# Steroid degradation - Shewanella inventionis
KEGG pathway sinv00984
Organism: Shewanella inventionis (Prokaryotes > Bacteria > other Gammaproteobacteria > Shewanella)
Projected from a reference pathway through KEGG orthologs, so not all of it need apply to this organism.
Class: Metabolism > Xenobiotics biodegradation and metabolism

Reactions
3-[(3aS,4S,5R,7aS)-5-Hydroxy-7a-methyl-1-oxooctahydro-1H-inden-4-yl]-3-oxopropanoyl-CoA => Acetyl-CoA + (3aS,4S,5R,7aS)-5-Hydroxy-7a-methyl-1-oxooctahydro-1H-indene-4-carboxyl-CoA. 3-[(3aS,4S,5R,7aS)-5-Hydroxy-7a-methyl-1-oxooctahydro-1H-inden-4-yl]-3-oxopropanoyl-CoA + CoA <=> (3aS,4S,5R,7aS)-5-Hydroxy-7a-methyl-1-oxooctahydro-1H-indene-4-carboxyl-CoA + Acetyl-CoA (R13479, EC 2.3.1.16). Catalysed by acetyl-CoA acyltransferase: fadA (K8B83_02240), K8B83_12560, fadI (K8B83_16590).
9-Carboxy-6-methyl-3,7-dioxononanoyl-CoA => Acetyl-CoA + 7-Carboxy-4-methyl-5-oxoheptanoyl-CoA. 9-Carboxy-6-methyl-3,7-dioxononanoyl-CoA + CoA <=> 7-Carboxy-4-methyl-5-oxoheptanoyl-CoA + Acetyl-CoA (R13483, EC 2.3.1.16). Catalysed by acetyl-CoA acyltransferase: fadA, K8B83_12560, fadI.
3,24-Dioxocholest-4-en-26-oyl-CoA => Propanoyl-CoA + 3-Oxochol-4-en-24-oyl-CoA. 3,24-Dioxocholest-4-en-26-oyl-CoA + CoA <=> 3-Oxochol-4-en-24-oyl-CoA + Propanoyl-CoA (R13467, EC 2.3.1.16). Catalysed by acetyl-CoA acyltransferase: fadA, K8B83_12560, fadI.
3,22-Dioxochol-4-en-24-oyl-CoA => Acetyl-CoA + 3-Oxopregnene-20-carboxyl-CoA. 3,22-Dioxochol-4-en-24-oyl-CoA + CoA <=> 3-Oxopregnene-20-carboxyl-CoA + Acetyl-CoA (R13471, EC 2.3.1.16). Catalysed by acetyl-CoA acyltransferase: fadA, K8B83_12560, fadI.
